Hydrogen sulfide biosynthesis in Variovorax paradoxus

Class: Sulfur metabolism. Proteins placed by automatic annotation (unreviewed entries).

Sub-pathway: sulfite from sulfate
Step 2 of 3: adenylyl-sulfate kinase (EC 2.7.1.25). Genes: cysC (VPARA_50520, A0A0H2LZ27)
  adenosine 5'-phosphosulfate + ATP = 3'-phosphoadenylyl sulfate + ADP + H(+) [RHEA:24152]
